Path2Models BMID000000141976: Retinol metabolism
Organism: Streptomyces flavogriseus (strain ATCC 33331 / DSM 40990 / IAF-45CD)
4 reactions and 8 genes.
The model assigns no subsystems; reactions are grouped by the KEGG pathway of their KEGG reaction, so a group may be only a fragment of its pathway. Arrows are two-way because the pipeline did not curate directions.

1. retinol:NAD+ oxidoreductase, EC 1.1.1.1, 1.1.1.105
   H(+) + NADH(2-) + retinal ⇌ all-trans-retinol + NAD(+)  (intracellular)
   Genes: Sfla_0508 or Sfla_0751
   KEGG R02124

2. retinol: NADP+ oxidoreductase, EC 1.1.1.-, 1.1.1.105, 1.1.1.300
   H(+) + retinal + NADPH ⇌ all-trans-retinol + NADP(+)  (intracellular)
   Genes: Sfla_0508 or Sfla_0751
   KEGG R08379

3. retinyl-palmitate palmitohydrolase, EC 3.1.1.-, 3.1.1.1, 3.1.1.13, 3.1.1.21, 3.1.1.3, 3.1.1.64
   H2O + all-trans-retinyl palmitate ⇌ H(+) + palmitate + all-trans-retinol  (intracellular)
   Genes: MetaCyc_GI5Y_465_MONOMER
   KEGG R02368

4. Retinal:oxygen oxidoreductase, EC 1.2.3.1, 1.2.3.11
   H2O + dioxygen + retinal ⇌ H(+) + hydrogen peroxide + retinoate  (intracellular)
   Genes: MetaCyc_GI5Y_1094_MONOMER or MetaCyc_GI5Y_4011_MONOMER or MetaCyc_GI5Y_6081_MONOMER or MetaCyc_GI5Y_6258_MONOMER or MetaCyc_GI5Y_6360_MONOMER
   KEGG R02125

Genes: Sfla_0508, Sfla_0751, MetaCyc_GI5Y_1094_MONOMER, MetaCyc_GI5Y_4011_MONOMER, MetaCyc_GI5Y_6081_MONOMER, MetaCyc_GI5Y_6258_MONOMER, MetaCyc_GI5Y_6360_MONOMER, MetaCyc_GI5Y_465_MONOMER